Pathway: Ubiquitin mediated proteolysis - Mycetomoellerius zeteki
KEGG pathway mzt04120
Organism: Mycetomoellerius zeteki (Eukaryotes > Animals > Insects > Hymenoptera)
Projected from a reference pathway through KEGG orthologs, so not all of it need apply to this organism.
Only part of this genome's gene assignments is listed here.
Class: Genetic Information Processing > Folding, sorting and degradation

Protein ubiquitination plays an important role in eukaryotic cellular processes. It mainly functions as a signal for 26S proteasome dependent protein degradation. The addition of ubiquitin to proteins being degraded is performed by a reaction cascade consisting of three enzymes, named E1 (ubiquitin activating enzyme), E2 (ubiquitin conjugating enzyme), and E3 (ubiquitin ligase). Each E3 has specificity to its substrate, or proteins to be targeted by ubiquitination. Many E3s are discovered in eukaryotes and they are classified into four types: HECT type, U-box type, single RING-finger type, and multi-subunit RING-finger type. Multi-subunit RING-finger E3s are exemplified by cullin-Rbx E3s and APC/C. They consist of a RING-finger-containing subunit (RBX1 or RBX2) that functions to bind E2s, a scaffold-like cullin molecule, adaptor proteins, and a target recognizing subunit that binds substrates.

Genes
* 108721790: ubiquitin-conjugating enzyme E2 R [K02207; EC 2.3.2.23]
* RpL40 (108727433): ubiquitin-large subunit ribosomal protein L40e [K02927]
* RpS27A (108723694): ubiquitin-small subunit ribosomal protein S27Ae [K02977]
* SkpA (108724936): (RefSeq) S-phase kinase-associated protein 1 [K03094]
* 108725003: TNF receptor-associated factor 6 [K03175; EC 2.3.2.27]
* Uba1 (108725715): ubiquitin-activating enzyme E1 [K03178; EC 6.2.1.45]
* Cul1 (108726430): cullin 1 [K03347]
* shtd (108729195): (RefSeq) anaphase-promoting complex subunit 1 isoform X1 [K03348]
* morula (108720953): (RefSeq) anaphase-promoting complex subunit 2 [K03349]
* Cdc27 (108728351): (RefSeq) cell division cycle protein 27 homolog [K03350]
* APC4 (108727008): (RefSeq) anaphase-promoting complex subunit 4 [K03351]
* ida (108729523): (RefSeq) LOW QUALITY PROTEIN: anaphase-promoting complex subunit 5 [K03352]
* Cdc16 (108726201): (RefSeq) cell division cycle protein 16 homolog isoform X1 [K03353]
* APC7 (108726721): (RefSeq) anaphase-promoting complex subunit 7 [K03354]
* Cdc23 (108731710): (RefSeq) cell division cycle protein 23 homolog [K03355]
* APC10 (108721221): (RefSeq) anaphase-promoting complex subunit 10 isoform X1 [K03357]
* 108722550: anaphase-promoting complex subunit CDC26 [K03359]
* slmb (108730918): (RefSeq) beta-TrCP [K03362]
* fzy (108722718): (RefSeq) cell division cycle protein 20 homolog [K03363]
* fzr (108730531): cell division cycle 20-like protein 1, cofactor of APC complex [K03364]
* Roc1a (108724961): E3 ubiquitin-protein ligase RBX1 [K03868; EC 2.3.2.32]
* Cul3 (108723029): cullin 3 [K03869]
* Cul2 (108724718): cullin 2 [K03870]
* 108725162: von Hippel-Lindau disease tumor supressor [K03871]
* EloC (108725339): elongin-C [K03872]
* EloB (108720889): elongin-B [K03873]
* 108730387: elongin-B [K03873]
* Skp2 (108731336): F-box and leucine-rich repeat protein 1 (S-phase kinase-associated protein 2) [K03875]
* Ubc10 (108723030): ubiquitin-conjugating enzyme E2 L3 [K04552; EC 2.3.2.23]
* 108722860: ubiquitin-conjugating enzyme E2 J2 [K04554; EC 2.3.2.23]
* Ubc7 (108722169): ubiquitin-conjugating enzyme E2 G2 [K04555; EC 2.3.2.23]
* park (108721155): parkin [K04556; EC 2.3.2.31]
* Ubc4 (108727939): ubiquitin-conjugating enzyme (huntingtin interacting protein 2) [K04649; EC 2.3.2.23]
* Smurf (108721712): E3 ubiquitin ligase SMURF1/2 [K04678; EC 2.3.2.26]
* Su(var)2-10 (108731090): E3 SUMO-protein ligase PIAS1 [K04706; EC 2.3.2.-]
* Cbl (108731175): E3 ubiquitin-protein ligase CBL [K04707; EC 2.3.2.27]
* Su(dx) (108725829): NEDD4-like E3 ubiquitin-protein ligase WWP1 [K05633; EC 2.3.2.26]
* vih (108723407): ubiquitin-conjugating enzyme E2 C [K06688; EC 2.3.2.23]
* eff (108720347): ubiquitin-conjugating enzyme E2 D [K06689; EC 2.3.2.23]
* RhoBTB (108730932): Rho-related BTB domain-containing protein 1/2 [K07868]
* Ubi-p63E (108724851): ubiquitin B/C [K08770]
* 108730564: ubiquitin B/C [K08770]
* STUB1 (108723000): STIP1 homology and U-box containing protein 1 [K09561; EC 2.3.2.27]
* 108729105: E3 ubiquitin-protein ligase RFWD2 [K10143; EC 2.3.2.27]
* Rchy1 (108727950): RING finger and CHY zinc finger domain-containing protein 1 [K10144; EC 2.3.2.27]
* ago (108732158): F-box and WD-40 domain protein 7 [K10260]
* Keap1 (108722227): kelch-like protein 19 [K10456]
* abo (108730649): de-etiolated-1 [K10571]
* Ubc6 (108729679): ubiquitin-conjugating enzyme E2 A [K10573; EC 2.3.2.23]
* Ube2g1 (108720541): ubiquitin-conjugating enzyme E2 G1 [K10575; EC 2.3.2.23]
* 108726316: ubiquitin-conjugating enzyme E2 J1 [K10578; EC 2.3.2.23]
* UbcE2M (108726249): ubiquitin-conjugating enzyme E2 M [K10579; EC 2.3.2.34]
* 108725188: ubiquitin-conjugating enzyme E2 N [K10580; EC 2.3.2.23]
* 108727843: ubiquitin-conjugating enzyme E2 O [K10581; EC 2.3.2.24]
* 108722259: ubiquitin-conjugating enzyme E2 S [K10583; EC 2.3.2.23]
* Bruce (108727108): baculoviral IAP repeat-containing protein 6 (apollon) [K10586; EC 2.3.2.23]
* Ube3a (108722991): ubiquitin-protein ligase E3 A [K10587; EC 2.3.2.26]
* 108722925: ubiquitin-protein ligase E3 B [K10588; EC 2.3.2.26]
* 108720873: ubiquitin-protein ligase E3 C [K10589; EC 2.3.2.26]
* ctrip (108730621): E3 ubiquitin-protein ligase TRIP12 [K10590; EC 2.3.2.26]
* Nedd4 (108731736): E3 ubiquitin-protein ligase NEDD4 [K10591; EC 2.3.2.26]
* HUWE1 (108724385): E3 ubiquitin-protein ligase HUWE1 [K10592; EC 2.3.2.26]
* hyd (108730709): E3 ubiquitin-protein ligase EDD1 [K10593; EC 2.3.2.26]
* HERC2 (108722387): (RefSeq) E3 ubiquitin-protein ligase HERC2 [K10595; EC 2.3.2.26]
* Ube4A (108722184): ubiquitin conjugation factor E4 A [K10596; EC 2.3.2.27]
* Ube4B (108728911): ubiquitin conjugation factor E4 B [K10597; EC 2.3.2.27]
* 108727307: peptidyl-prolyl cis-trans isomerase-like 2 [K10598; EC 5.2.1.8]
* Prp19 (108720459): pre-mRNA-processing factor 19 [K10599; EC 2.3.2.27]
* 108730892: U-box domain-containing protein 5 [K10600; EC 2.3.2.27]
* sip3 (108732020): E3 ubiquitin-protein ligase synoviolin [K10601; EC 2.3.2.27]
* Fancl (108722017): E3 ubiquitin-protein ligase FANCL [K10606; EC 2.3.2.27]
* 108731146: tripartite motif-containing protein 37 [K10608; EC 2.3.2.27]
* Cul4 (108732043): cullin 4 [K10609]
* pic (108724118): DNA damage-binding protein 1 [K10610]
* Cul5 (108728127): cullin 5 [K10612]
* Aos1 (108730756): ubiquitin-like 1-activating enzyme E1 A [K10684; EC 6.2.1.45]
* Uba2 (108723662): ubiquitin-like 1-activating enzyme E1 B [K10685; EC 6.2.1.45]
* Uba3 (108726358): NEDD8-activating enzyme E1 [K10686; EC 6.2.1.64]
* 108731267: ubiquitin-conjugating enzyme E2 W [K10688; EC 2.3.2.23, 2.3.2.25]
* 108729123: anaphase-promoting complex subunit 13 [K12456]
* Diap2 (108723230): baculoviral IAP repeat-containing protein 2/3 [K16060]
* 108723326: baculoviral IAP repeat-containing protein 7/8 [K16061]
* Ubc2 (108720413): ubiquitin-conjugating enzyme E2 E [K20217; EC 2.3.2.23]
* 108731638: anaphase-promoting complex subunit 15 [K25228]
